Organism: Alteromonas pelagimontana. Proteins placed by automatic annotation (unreviewed entries).

Sub-pathway: L-tryptophan from chorismate
Step 1 of 5: anthranilate synthase (EC 4.1.3.27). Genes: CA267_002580 (A0A6M4MAA8)
  chorismate + L-glutamine = anthranilate + pyruvate + L-glutamate + H(+) [RHEA:21732]
Step 2 of 5: anthranilate phosphoribosyltransferase (EC 2.4.2.18). Genes: trpD (CA267_002590, A0A6M4MAS1)
  N-(5-phospho-beta-D-ribosyl)anthranilate + diphosphate = 5-phospho-alpha-D-ribose 1-diphosphate + anthranilate [RHEA:11768]
Step 4 of 5: indole-3-glycerol-phosphate synthase (EC 4.1.1.48); phosphoribosylanthranilate isomerase (EC 5.3.1.24). Genes: trpCF (CA267_002595, A0A6M4M9A9)
  1-(2-carboxyphenylamino)-1-deoxy-D-ribulose 5-phosphate + H(+) = (1S,2R)-1-C-(indol-3-yl)glycerol 3-phosphate + CO2 + H2O [RHEA:23476]
  N-(5-phospho-beta-D-ribosyl)anthranilate = 1-(2-carboxyphenylamino)-1-deoxy-D-ribulose 5-phosphate [RHEA:21540]
Step 5 of 5: tryptophan synthase (EC 4.2.1.20). Genes: trpA (CA267_002605, A0A6M4M9C3), trpB (CA267_002600, A0A6M4M9C6)
  (1S,2R)-1-C-(indol-3-yl)glycerol 3-phosphate + L-serine = D-glyceraldehyde 3-phosphate + L-tryptophan + H2O [RHEA:10532]

Pathway: L-tryptophan biosynthesis (amino-acid biosynthesis) in Alteromonas pelagimontana.
